Organism: Advenella kashmirensis WT001. Proteins placed by automatic annotation (unreviewed entries).

Member: anhydro-N-acetylmuramic acid kinase (EC 2.7.1.170). Genes: anmK (TKWG_06415, I3U9P0)
  1,6-anhydro-N-acetyl-beta-muramate + ATP + H2O = N-acetyl-D-muramate 6-phosphate + ADP + H(+) [RHEA:24952]
Other members. Genes: nagZ (TKWG_14580, I3UD84)

Pathway: peptidoglycan recycling (cell wall biogenesis) in Advenella kashmirensis WT001.
